Chorismate biosynthesis in Pseudotabrizicola alkalilacus

Class: Metabolic intermediate biosynthesis. Proteins placed by automatic annotation (unreviewed entries).

Sub-pathway: chorismate from D-erythrose 4-phosphate and phosphoenolpyruvate
Step 2 of 7: 3-dehydroquinate synthase (EC 4.2.3.4). Genes: aroB (D1012_07255, A0A411Z3P3)
  7-phospho-2-dehydro-3-deoxy-D-arabino-heptonate = 3-dehydroquinate + phosphate [RHEA:21968]
Step 3 of 7: 3-dehydroquinate dehydratase (EC 4.2.1.10). Genes: aroQ (D1012_02570, A0A411Z7I0)
  3-dehydroquinate = 3-dehydroshikimate + H2O [RHEA:21096]
Step 4 of 7: shikimate dehydrogenase (NADP(+)) (EC 1.1.1.25). Genes: aroE (D1012_17420, A0A411YYH8)
  shikimate + NADP(+) = 3-dehydroshikimate + NADPH + H(+) [RHEA:17737]
Step 5 of 7: shikimate kinase (EC 2.7.1.71). Genes: aroK (D1012_07260, A0A411Z3Q7)
  shikimate + ATP = 3-phosphoshikimate + ADP + H(+) [RHEA:13121]
Step 6 of 7: 3-phosphoshikimate 1-carboxyvinyltransferase (EC 2.5.1.19). Genes: aroA (D1012_06395, A0A411Z678)
  3-phosphoshikimate + phosphoenolpyruvate = 5-O-(1-carboxyvinyl)-3-phosphoshikimate + phosphate [RHEA:21256]
Step 7 of 7: chorismate synthase (EC 4.2.3.5). Genes: aroC (D1012_08850, A0A411Z2P1)
  5-O-(1-carboxyvinyl)-3-phosphoshikimate = chorismate + phosphate [RHEA:21020]
